(R)-mevalonate biosynthesis in Megaselia scalaris

Class: Metabolic intermediate biosynthesis. Proteins placed by automatic annotation (unreviewed entries).

Sub-pathway: (R)-mevalonate from acetyl-CoA
Step 2 of 3: hydroxymethylglutaryl-CoA synthase (EC 2.3.3.10). Genes: MESCA009610 (T1H0D5)
  acetoacetyl-CoA + acetyl-CoA + H2O = (3S)-3-hydroxy-3-methylglutaryl-CoA + CoA + H(+) [RHEA:10188]
